AGORA2 Bacillus megaterium WSH 002: Nucleotide interconversion
Organism: Bacillus megaterium WSH 002
62 reactions and 36 genes.

- 2,3-cyclic UMP(1-) + H2O -> 3-UMP(2-) + H+ in the cytosol. 2,3-Cyclic UMP 3-nucleotidohydrolase (EC 3.1.4.16), encoded by BMWSH_RS12170.
- 2,3-Cyclic CMP + H2O -> 3-cmp + H+ in the cytosol. 2,3-Cyclic CMP 3-nucleotidohydrolase (EC 3.1.4.16), encoded by BMWSH_RS12170.
- 2,3-Cyclic AMP + H2O -> 3-AMP(2-) + H+ in the cytosol. 2,3-Cyclic AMP 3-nucleotidohydrolase (EC 3.1.4.16), encoded by BMWSH_RS12170.
- 2,3-Cyclic GMP + H2O -> 3-GMP + H+ in the cytosol. 2,3-Cyclic GMP 3-nucleotidohydrolase (EC 3.1.4.16), encoded by BMWSH_RS12170.
- AMP + ATP <-> 2 ADP in the cytosol. Adenylate Kinase (EC 2.7.4.3), encoded by 1006007.3.5174_17.peg.
- AMP + GTP <-> ADP + GDP in the cytosol. Adentylate Kinase (GTP) (EC 2.7.4.10, 2.7.4.4), encoded by 1006007.3.5174_17.peg.
- ATP -> 3,5-cyclic AMP(1-) + Diphosphate in the cytosol. Adenylate Cyclase (EC 4.6.1.1), encoded by BMWSH_RS21500 or BMWSH_RS21500.
- ADPribose + H2O -> AMP + 2 H+ + alpha-D-Ribose 5-phosphate in the cytosol. ADPribose Diphosphatase (EC 3.6.1.13), encoded by BMWSH_RS14665 or BMWSH_RS04350.
- L-aspartate + GTP + IMP -> N6-(1,2-Dicarboxyethyl)-AMP + GDP + 2 H+ + phosphate in the cytosol. Adenylosuccinate Synthase (EC 6.3.4.4), encoded by 1006007.3.24.peg.
- H2O + adenosine 3,5-bismonophosphate(4-) -> AMP + phosphate in the cytosol. 3, 5-Bisphosphate Nucleotidase (EC 3.1.3.7, 3.1.3.97), no gene assigned.
- ATP + Cytidine -> ADP + CMP + H+ in the cytosol. ATPcytidine 5-Phosphotransferase (EC 2.7.1.213, 2.7.1.48), encoded by BMWSH_RS03375.
- Cytidine + GTP -> CMP + GDP + H+ in the cytosol. cytidine kinase (GTP) (EC 2.7.1.213, 2.7.1.48), encoded by BMWSH_RS03375.
- ATP + CMP <-> ADP + CDP in the cytosol. Cytidylate Kinase (CMP) (EC 2.7.4.14, 2.7.4.25), encoded by BMWSH_RS04615.
- AMP + CTP <-> ADP + CDP in the cytosol. adenylate kinase (CTP), encoded by 1006007.3.5174_17.peg.
- ATP + CDP <-> ADP + CTP in the cytosol. Nucleoside-Diphosphate Kinase (ATP:CDP) (EC 2.7.4.6), encoded by BMWSH_RS04700.
- CTP + H2O + H+ -> Ammonium + UTP in the cytosol. dCTP deaminase (EC 3.5.4.13), encoded by BMWSH_RS07855.
- ATP + Ammonium + UTP -> ADP + CTP + 2 H+ + phosphate in the cytosol. CTP Synthase (NH3) (EC 6.3.4.2), encoded by BMWSH_RS00510.
- Cytidine + UTP -> CMP + H+ + UDP in the cytosol. UTPcytidine 5-phosphotransferase (EC 2.7.1.48), encoded by BMWSH_RS03375.
- ATP + UDP <-> ADP + UTP in the cytosol. Nucleoside-Diphosphate Kinase (ATP:UDP) (EC 2.7.4.6), encoded by 1006007.3.950_16.peg.
- AMP + UTP <-> ADP + UDP in the cytosol. Uridine triphosphate:AMP phosphotransferase (EC 2.7.4.10), encoded by 1006007.3.5174_17.peg.
- CDP + Reduced thioredoxin -> dCDP + H2O + Oxidized thioredoxin in the cytosol. Ribonucleoside-Diphosphate Reductase (CDP) (EC 1.17.4.1), encoded by BMWSH_RS01990 or BMWSH_RS01985.
- AMP + dCTP <-> ADP + dCDP in the cytosol. adenylate kinase (dCTP), encoded by 1006007.3.5174_17.peg.
- ATP + dCMP <-> ADP + dCDP in the cytosol. Cytidylate Kinase (dCMP) (EC 2.7.4.13, 2.7.4.14, 2.7.4.25), encoded by BMWSH_RS04615.
- ATP + dCDP <-> ADP + dCTP in the cytosol. Nucleoside-Diphosphate Kinase (ATP:dCDP) (EC 2.7.4.6), encoded by BMWSH_RS04700.
- dCTP + H2O + H+ -> dUTP + Ammonium in the cytosol. dCTP deaminase (EC 3.5.4.13), encoded by BMWSH_RS07855.
- AMP + dUTP <-> ADP + dUDP in the cytosol. adenylate kinase (dUTP), encoded by 1006007.3.5174_17.peg.
- ATP + dUDP <-> ADP + dUTP in the cytosol. Nucleoside-Diphosphate Kinase (ATP:dUDP) (EC 2.7.4.6), encoded by BMWSH_RS04700.
- ATP + 2-deoxyadenosine -> ADP + dAMP(2-) + H+ in the cytosol. Deoxyadenosine Kinase (EC 2.7.1.145, 2.7.1.74, 2.7.1.76), encoded by unknown gene and BMWSH_RS23830.
- ATP + dAMP(2-) <-> ADP + dADP in the cytosol. ATP:AMP Phosphotransferase Ec:2.7.4.11, encoded by BMWSH_RS24520.
- AMP + dATP <-> ADP + dADP in the cytosol. adenylate kinase (dATP), encoded by 1006007.3.5174_17.peg.
- dATP + GMP <-> dADP + GDP in the cytosol. guanylate kinase (GMPdATP) (EC 2.7.4.8), encoded by BMWSH_RS05120.
- ATP + dADP <-> ADP + dATP in the cytosol. Nucleoside-Diphosphate Kinase (ATP:dADP) (EC 2.7.4.6), encoded by BMWSH_RS04700.
- ATP + Deoxyuridine -> ADP + dUMP + H+ in the cytosol. Deoxyuridine Kinase (ATP:Deoxyuridine) (EC 2.7.1.145, 2.7.1.21), encoded by BMWSH_RS00550.
- dUMP + 5,10-Methylenetetrahydrofolate -> 7,8-Dihydrofolate + dTMP in the cytosol. Thymidylate Synthase (EC 2.1.1.45), encoded by 1006007.3.1227_20.peg.
- ATP + dTMP -> ADP + dTDP in the cytosol. DTMP Kinase (EC 2.7.4.12, 2.7.4.13, 2.7.4.9), encoded by BMWSH_RS25050.
- AMP + dTTP <-> ADP + dTDP in the cytosol. adenylate kinase (dTTP), encoded by 1006007.3.5174_17.peg.
- ATP + dTDP <-> ADP + dTTP in the cytosol. Nucleoside-Diphosphate Kinase (ATP:dTDP) (EC 2.7.4.6), encoded by BMWSH_RS04700.
- Deoxyuridine + phosphate <-> 2-Deoxy-D-ribose 1-phosphate + uracil in the cytosol. Deoxyuridine Phosphorylase (EC 2.4.2.1, 2.4.2.2, 2.4.2.3, 2.4.2.4), encoded by (BMWSH_RS06205 or BMWSH_RS04380 or BMWSH_RS12755) or BMWSH_RS11735.
- Guanosine + H2O -> Guanine + D-ribose in the cytosol. Guanosine ribohydrolase (EC 3.2.2.1), encoded by BMWSH_RS17250 or BMWSH_RS22415.
- H2O + IMP + NAD+ -> H+ + NADH + Xanthosine 5-phosphate in the cytosol. IMP Dehydrogenase (EC 1.1.1.205), encoded by 1006007.3.5073_19.peg.
- ATP + L-glutamine + H2O + Xanthosine 5-phosphate -> AMP + L-glutamate + GMP + 2 H+ + Diphosphate in the cytosol. GMP Synthase (EC 6.3.5.2), encoded by 1006007.3.2223_17.peg or 1006007.3.5070_17.peg.
- ATP + GMP <-> ADP + GDP in the cytosol. Guanylate Kinase (GMP:ATP) (EC 2.7.4.8), encoded by BMWSH_RS05120.
- H2O + Inosine -> Hypoxanthine + D-ribose in the cytosol. Inosine hydrolase (EC 3.2.2.8), encoded by BMWSH_RS17250 or BMWSH_RS22415.
- ATP + GDP <-> ADP + GTP in the cytosol. Nucleoside-Diphosphate Kinase (ATP:GDP) (EC 2.7.4.6), encoded by BMWSH_RS04700.
- Adenosine + phosphate <-> Adenine + alpha-D-Ribose 1-phosphate in the cytosol. Purine-Nucleoside Phosphorylase (Adenosine) (EC 2.4.2.1), encoded by BMWSH_RS12755 or BMWSH_RS04380 or BMWSH_RS06205.
- Adenine + H2O + H+ -> Hypoxanthine + Ammonium in the cytosol. adenine deaminase (EC 3.5.4.2), encoded by BMWSH_RS23265 or BMWSH_RS23685.
- phosphate + xanthosine <-> alpha-D-Ribose 1-phosphate + Xanthine in the cytosol. Purine-Nucleoside Phosphorylase (Xanthosine) (EC 2.4.2.-, 2.4.2.1), encoded by BMWSH_RS12755 or BMWSH_RS04380 or BMWSH_RS06205.
- ADP + Reduced thioredoxin -> dADP + H2O + Oxidized thioredoxin in the cytosol. Ribonucleoside-Diphosphate Reductase (ADP) (EC 1.17.4.1), encoded by BMWSH_RS01990 or BMWSH_RS01985.
- GDP + Reduced thioredoxin -> dGDP + H2O + Oxidized thioredoxin in the cytosol. Ribonucleoside-Diphosphate Reductase (GDP) (EC 1.17.4.1), encoded by BMWSH_RS01990 or BMWSH_RS01985.
- AMP + dGTP <-> ADP + dGDP in the cytosol. adenylate kinase (dGTP), encoded by 1006007.3.5174_17.peg.
- ATP + dGMP <-> ADP + dGDP in the cytosol. Deoxyguanylate Kinase (dGMP:ATP) (EC 2.7.4.12, 2.7.4.13, 2.7.4.8), encoded by BMWSH_RS05120.
- ATP + dGDP <-> ADP + dGTP in the cytosol. Nucleoside-Diphosphate Kinase (ATP:dGDP) (EC 2.7.4.6), encoded by BMWSH_RS04700.
- dGTP + H2O -> Deoxyguanosine + triphosphate(5-) in the cytosol. Nucleoside triphosphate tripolyhydrolase (EC 3.1.5.1), encoded by BMWSH_RS00410 or BMWSH_RS08220.
- ATP + Deoxyguanosine -> ADP + dGMP + H+ in the cytosol. ATP:Deoxyguanosine 5-Phosphotransferase (EC 2.7.1.113), encoded by BMWSH_RS23830 and unknown gene.
- AMP + triphosphate(5-) <-> ADP + Diphosphate in the cytosol. adenylate kinase (Inorganic triphosphate) (EC 2.7.4.3), encoded by BMWSH_RS24520.
- Reduced thioredoxin + UDP -> dUDP + H2O + Oxidized thioredoxin in the cytosol. Ribonucleoside-Diphosphate Reductase (UDP) (EC 1.17.4.1), encoded by BMWSH_RS01990 or BMWSH_RS01985.
- ATP + H+ + sulfate -> 5-adenylyl sulfate(2-) + Diphosphate in the cytosol. Sulfate Adenylyltransferase (EC 2.7.7.4), encoded by 1006007.3.4769_13.peg or 1006007.3.4771_4.peg.
- 5-adenylyl sulfate(2-) + ATP -> ADP + H+ + Phosphoadenosine phosphosulfate in the cytosol. Adenylyl-Sulfate Kinase (EC 2.7.1.25), encoded by 1006007.3.364.peg.
- ATP + Thymidine -> ADP + dTMP + H+ in the cytosol. Thymidine Kinase (ATP:Thymidine) (EC 2.7.1.145, 2.7.1.21), encoded by BMWSH_RS00550.
- H2O + xanthosine -> D-ribose + Xanthine in the cytosol. Xanthosine hydrolase (EC 3.2.2.8), encoded by BMWSH_RS17250 or BMWSH_RS22415.
- Cytidine + ITP(3-) -> CMP + H+ + IDP(3-) in the cytosol. ITPcytidine 5-phosphotransferase (EC 2.7.4.14), encoded by BMWSH_RS04615.
- ATP + IDP(3-) <-> ADP + ITP(3-) in the cytosol. Nucleoside-Diphosphate Kinase (ATP:IDP) (EC 2.7.4.6), encoded by BMWSH_RS04700.

Genes: BMWSH_RS12170, BMWSH_RS23265, BMWSH_RS23685, 1006007.3.5174_17.peg, BMWSH_RS24520, BMWSH_RS21500, BMWSH_RS14665, BMWSH_RS04350, 1006007.3.364.peg, 1006007.3.24.peg, BMWSH_RS00510, BMWSH_RS03375, BMWSH_RS04615, BMWSH_RS23830, BMWSH_RS07855, BMWSH_RS05120, BMWSH_RS25050, BMWSH_RS00550, BMWSH_RS06205, BMWSH_RS04380, BMWSH_RS12755, BMWSH_RS11735, 1006007.3.2223_17.peg, 1006007.3.5070_17.peg, BMWSH_RS17250, BMWSH_RS22415, 1006007.3.5073_19.peg, BMWSH_RS04700, 1006007.3.950_16.peg, BMWSH_RS00410, BMWSH_RS08220, BMWSH_RS01990, BMWSH_RS01985, 1006007.3.4769_13.peg, 1006007.3.4771_4.peg, 1006007.3.1227_20.peg